# Lipid metabolism > galactolipid and sulfolipid biosynthesis > phosphatidate phosphatase

Organism: Micromonas commoda
Source: MapMan bin assignment (PLAZA 5.0)

Genes assigned to this bin (1):
- MCO11G593

Identifier: 5.3.1
Parent bin: Lipid metabolism > galactolipid and sulfolipid biosynthesis
